# Mismatch repair - Seriola dumerili (greater amberjack)
KEGG pathway sdu03430
Organism: Seriola dumerili (greater amberjack) (Eukaryotes > Animals > Fishes > other Teleostei)
Projected from a reference pathway through KEGG orthologs, so not all of it need apply to this organism.
Class: Genetic Information Processing > Replication and repair

[Genes]
pold1 (111230219): DNA polymerase delta catalytic subunit [K02327; EC 2.7.7.7]
pold2 (111231945): DNA polymerase delta subunit 2 [K02328]
ssbp1 (111225054): single-stranded DNA-binding protein, mitochondrial [K03111]
pold3 (111233921): DNA polymerase delta subunit 3 isoform X1 [K03504]
pold4 (111230480): DNA polymerase delta subunit 4 [K03505]
pcna (111237758): proliferating cell nuclear antigen [K04802]
111217109: replication protein A 70 kDa DNA-binding subunit-like isoform X1 [K07466]
rpa1 (111232241): replication protein A 70 kDa DNA-binding subunit [K07466]
mlh1 (111220612): DNA mismatch repair protein Mlh1 isoform X1 [K08734]
msh2 (111219993): DNA mismatch repair protein Msh2 [K08735]
msh3 (111237718): DNA mismatch repair protein Msh3 [K08736]
msh6 (111220543): DNA mismatch repair protein Msh6 [K08737]
111230528: replication protein A 32 kDa subunit-like [K10739]
rpa2 (111235752): replication protein A 32 kDa subunit [K10739]
rpa3 (111222794): replication protein A 14 kDa subunit [K10740]
exo1 (111236431): exonuclease 1 [K10746; EC 3.1.-.-]
lig1 (111239385): DNA ligase 1 [K10747; EC 6.5.1.1, 6.5.1.6, 6.5.1.7]
rfc1 (111231431): replication factor C subunit 1 [K10754]
rfc4 (111231996): replication factor C subunit 4 [K10755]
rfc2 (111237638): replication factor C subunit 2 [K10755]
rfc3 (111217090): replication factor C subunit 3 [K10756]
rfc5 (111227330): replication factor C subunit 5 [K10756]
pms2 (111220235): mismatch repair endonuclease PMS2 [K10858]
